Organism: Equus caballus

Ligands in cell-cell communication lists:
ANGPTL2: listed by ConnectomeDB2025; inferred from the human pair; PMID 33747748
LGALS3: listed by ConnectomeDB2025; inferred from the human pair; PMID 28364041
[this receptor]: listed by ConnectomeDB2025; inferred from the human pair; PMID 17982057
NTN1: listed by ConnectomeDB2025; inferred from the human pair; PMID 25656845
S100A8: listed by ConnectomeDB2025; inferred from the human pair; PMID 27151304
S100A9: listed by ConnectomeDB2025; inferred from the human pair; PMID 27151304
WNT5A: listed by ConnectomeDB2025; inferred from the human pair; PMID 24335906

Receptor: MCAM